23S rRNA modification in Thalassospira xiamenensis M-5 DSM 17429

Genome GCF_000300235.2 (Alphaproteobacteria); 7 of 12 orthologous groups present.

- RlmE, 23S rRNA U2552 (ribose-2'-O)-methylase RlmE/FtsJ (COG0293; EC 2.1.1.166): TH3_RS05520 (WP_007090790.1, 268 aa)
- RlmH, 23S rRNA pseudoU1915 N3-methylase RlmH (COG1576; EC 2.1.1.177): TH3_RS01885 (WP_007089094.1, 152 aa)
- RlmJ, 23S rRNA A2030 N6-methylase RlmJ (COG2961; EC 2.1.1.266): TH3_RS01225 (WP_007089226.1, 295 aa)
- RlmM, 23S rRNA C2498 (ribose-2'-O)-methylase RlmM (COG2933; EC 2.1.1.186): TH3_RS01945 (WP_007089082.1, 328 aa)
- RlmN, 23S rRNA A2503 and tRNA A37 adenine C2-methylase RlmN (COG0820; EC 2.1.1.192): TH3_RS20390 (WP_007088494.1, 414 aa)
- RlhA, 23S rRNA C2501 and tRNA U34 5'-hydroxylation protein RlhA/YrrN/YrrO (COG0826): TH3_RS13700 (WP_007091554.1, 548 aa), TH3_RS16500 (WP_007089831.1, 325 aa), TH3_RS16505 (WP_007089832.1, 305 aa)
- RluA, 23S rRNA- or tRNA-specific pseudouridine synthase RluA (COG0564; EC 5.4.99.28;EC 5.4.99.29): TH3_RS01285 (WP_007089215.1, 269 aa), TH3_RS06215 (WP_007091474.1, 365 aa), TH3_RS08710 (WP_007089974.1, 333 aa)
Not found in this genome: RlmF (COG3129), RlmK (COG1092), RlmL (COG0116), MrnC (COG1939), YhaM (COG3481)
